trans-lycopene biosynthesis II (oxygenic phototrophs and green sulfur bacteria)

Organism: Zea mays P39
Source: MaizeGDB_E2P2_P39 E2P2 pathway table (computationally predicted pathway/genome database)

Identifier: PWY-6475
Pathway class: Lycopene Biosynthesis
Linked pathways: geranylgeranyl diphosphate -> geranylgeranyl diphosphate biosynthesis
Evidence in the reference record: computational

Summary (from the reference record of this pathway):
General Background all-trans-lycopene is a bright red carotenoid pigment and phytochemical found in many photosynthetic organisms. Its name is derived from the name of the tomato plant, Solanum lycopersicum, in which it is found in large amounts. all-trans-lycopene is an important intermediate in the biosynthesis of many carotenoids, which are responsible for pigmentation, photosynthesis, and photo-protection in plants, algae, and other photosynthetic organisms. About This Pathway The first committed step of carotenoid biosynthesis is that of the formation of 15-cis-phytoene from all-trans-geranyl-geranyl diphosphate. This conversion is in fact a two-step reaction catalyzed by the enzyme phytoene synthase. Bacteria and plants differ in their conversion of 15-cis-phytoene to all-trans-lycopene. This pathway describes the pathway found in plant and cyanobacteria, while the bacterial pathway is described in trans-lycopene biosynthesis I (bacteria). The first committed step of carotenoid biosynthesis is that of the formation of 15-cis-phytoene from all-trans-geranyl-geranyl diphosphate. This conversion is in fact a two-step reaction catalyzed by the enzyme phytoene synthase. In plants 15-cis-phytoene then undergoes a series of four desaturation reactions leading to the formation of all-trans-lycopene via 9,15,9'-tri-cis-ζ-carotene, 9,9'-di-cis-ζ-carotene and prolycopene. To catalyze this transofrmation, plants and cyanobacteria require two phylogenetically related desaturases and two isomerases, encoded by PDS, Z-ISO, ZDS and CRTISO. The first desaturase, phytoene desaturase (PDS), removes two hydrogens and introduces trans double bonds at 11 and 11', along with a cis bond at the 9 and 9' double bond positions, producing 9,15,9'-tri-cis-ζ-carotene which is isomerized at the 15-cis double bond to 9,9'-di-cis-ζ-carotene by ζ-carotene isomerase (Z-ISO). The downstream steps in the pathway are still under investigation. In one proposed route for all-trans-lycopene formation, the second desaturase, ζ-carotene desaturase (ZDS), removes two hydrogens and introduces cis double bonds at the 7 and 7' positions, leading to formation of conjugated cis double bonds at 7,9 and 7', 9'. Finally, the second isomerase, carotene isomerase (CRTISO), isomerizes the cis double bonds at 7,9 and 7', 9', producing all-trans-lycopene [PMID 18948076, 20335404]. The accumulation of prolycopene in tangerine tomato mutants [PMID 15557094], as well as the biochemical activities tested for CRTISO and ZDS support the existence of this branch of the pathway [PMID 18948076, 15557094]. However, in vitro enzymatic assays reveal that carotene isomerase (CRTISO) can also act directly on 7,9,9'-cis-neurosporene indicating that an isomerization of this intermediate might precede the second desaturation. If this is the case, then the following reaction from 9'-cis-neurosporene to 7',9'-cis-lycopene would be expected to be catalyzed by a ZDS enzyme. The final proposed step in this pathway has not been experimentally verified but researchers hypothesize that CRTISO would catalyze this alternate reaction that leads to the production of all-trans-lycopene [PMID 15557094]. Additional assays revealed that plants use oxidized plastoquinones as electron acceptors in the desaturation sequence. Further research will be required to determine whether different plant species use one or more of these alternative routes for producing all-trans-lycopene in vivo.

Reaction steps:
1. 2 geranylgeranyl diphosphate => prephytoene diphosphate + diphosphate (EC 2.5.1.32; 2.5.1.32-RXN)
   no enzyme is linked to this step in the database
2. prephytoene diphosphate => 15-cis-phytoene + diphosphate (EC 2.5.1.32; RXNARA-8002)
   no enzyme is linked to this step in the database
3. 15-cis-phytoene + a plastoquinone => 15,9'-di-cis-phytofluene + a plastoquinol (RXN-12243)
   no enzyme is linked to this step in the database
4. 15,9'-di-cis-phytofluene + a plastoquinone => 9,15,9'-tri-cis-ζ-carotene + a plastoquinol (RXN-12244)
   no enzyme is linked to this step in the database
5. 9,15,9'-tri-cis-ζ-carotene <=> 9,9'-di-cis-ζ-carotene (EC 5.2.1.12; RXN-11354; spontaneous)
   enzyme: zeta-carotene isomerase, encoded by Zm00040ab434750
6. 9,9'-di-cis-ζ-carotene + an electron-transfer quinone => 7,9,9'-cis-neurosporene + an electron-transfer quinol (RXN-11356)
   no enzyme is linked to this step in the database
7. 7,9,9'-cis-neurosporene + an electron-transfer quinone => prolycopene + an electron-transfer quinol (RXN-11357)
   no enzyme is linked to this step in the database
8. prolycopene => all-trans-lycopene (EC 5.2.1.13; RXN-8042)
   enzyme: prolycopene isomerase, encoded by Zm00040ab121480, Zm00040ab213750, Zm00040ab225120, Zm00040ab427230

Genes (5): Zm00040ab434750, Zm00040ab121480, Zm00040ab213750, Zm00040ab225120, Zm00040ab427230
